A KEGG organism pathway
Organism: Cellulophaga lytica HI1 (Prokaryotes > Bacteria > Bacteroidota > Cellulophaga)
Projected from a reference pathway through KEGG orthologs, so not all of it need apply to this organism.

[Reactions]
* L-Tyrosine => L-Tyrosyl-tRNA(Tyr). ATP + L-Tyrosine + tRNA(Tyr) <=> AMP + Diphosphate + L-Tyrosyl-tRNA(Tyr) (R02918, EC 6.1.1.1). Catalysed by tyrosyl-tRNA synthetase: IX49_04790.
* L-Alanine => L-Alanyl-tRNA. ATP + L-Alanine + tRNA(Ala) <=> AMP + Diphosphate + L-Alanyl-tRNA (R03038, EC 6.1.1.7). Catalysed by alanyl-tRNA synthetase: IX49_03250.
* L-Arginine => L-Arginyl-tRNA(Arg). ATP + L-Arginine + tRNA(Arg) <=> AMP + Diphosphate + L-Arginyl-tRNA(Arg) (R03646, EC 6.1.1.19). Catalysed by arginyl-tRNA synthetase: IX49_10830.
* L-Asparagine => L-Asparaginyl-tRNA(Asn). ATP + L-Asparagine + tRNA(Asn) <=> AMP + Diphosphate + L-Asparaginyl-tRNA(Asn) (R03648, EC 6.1.1.22). Catalysed by asparaginyl-tRNA synthetase: IX49_09055.
* L-Cysteine => L-Cysteinyl-tRNA(Cys). ATP + L-Cysteine + tRNA(Cys) <=> AMP + Diphosphate + L-Cysteinyl-tRNA(Cys) (R03650, EC 6.1.1.16). Catalysed by cysteinyl-tRNA synthetase: IX49_11485.
* L-Glutamine => Glutaminyl-tRNA. ATP + L-Glutamine + tRNA(Gln) <=> AMP + Diphosphate + Glutaminyl-tRNA (R03652, EC 6.1.1.18). Catalysed by glutaminyl-tRNA synthetase: IX49_06505.
* Glycine => Glycyl-tRNA(Gly). ATP + Glycine + tRNA(Gly) <=> AMP + Diphosphate + Glycyl-tRNA(Gly) (R03654, EC 6.1.1.14). Catalysed by glycyl-tRNA synthetase: IX49_05345.
* L-Histidine => L-Histidyl-tRNA(His). ATP + L-Histidine + tRNA(His) <=> AMP + Diphosphate + L-Histidyl-tRNA(His) (R03655, EC 6.1.1.21). Catalysed by histidyl-tRNA synthetase: IX49_01230.
* L-Isoleucine => L-Isoleucyl-tRNA(Ile). ATP + L-Isoleucine + tRNA(Ile) <=> AMP + Diphosphate + L-Isoleucyl-tRNA(Ile) (R03656, EC 6.1.1.5). Catalysed by isoleucyl-tRNA synthetase: IX49_05210.
* L-Leucine => L-Leucyl-tRNA. ATP + L-Leucine + tRNA(Leu) <=> AMP + Diphosphate + L-Leucyl-tRNA (R03657, EC 6.1.1.4). Catalysed by leucyl-tRNA synthetase: IX49_04310.
* L-Lysine => L-Lysyl-tRNA. ATP + L-Lysine + tRNA(Lys) <=> AMP + Diphosphate + L-Lysyl-tRNA (R03658, EC 6.1.1.6). Catalysed by lysyl-tRNA synthetase, class II: IX49_03165.
* L-Methionine => L-Methionyl-tRNA. ATP + L-Methionine + tRNA(Met) <=> AMP + Diphosphate + L-Methionyl-tRNA (R03659, EC 6.1.1.10). Catalysed by methionyl-tRNA synthetase: IX49_08525.
* L-Methionyl-tRNA + 10-Formyltetrahydrofolate <=> Tetrahydrofolate + N-Formylmethionyl-tRNA (R03940, EC 2.1.2.9). Catalysed by methionyl-tRNA formyltransferase: IX49_16075.
* L-Phenylalanine => L-Phenylalanyl-tRNA(Phe). ATP + L-Phenylalanine + tRNA(Phe) <=> AMP + Diphosphate + L-Phenylalanyl-tRNA(Phe) (R03660, EC 6.1.1.20). Catalysed by phenylalanyl-tRNA synthetase alpha chain: IX49_05630; phenylalanyl-tRNA synthetase beta chain: IX49_13445.
* L-Proline => L-Prolyl-tRNA(Pro). ATP + L-Proline + tRNA(Pro) <=> AMP + Diphosphate + L-Prolyl-tRNA(Pro) (R03661, EC 6.1.1.15). Catalysed by prolyl-tRNA synthetase: IX49_11515.
* L-Serine => L-Seryl-tRNA(Ser). ATP + L-Serine + tRNA(Ser) <=> AMP + Diphosphate + L-Seryl-tRNA(Ser) (R03662, EC 6.1.1.11). Catalysed by seryl-tRNA synthetase: IX49_08700.
* L-Threonine => L-Threonyl-tRNA(Thr). ATP + L-Threonine + tRNA(Thr) <=> AMP + Diphosphate + L-Threonyl-tRNA(Thr) (R03663, EC 6.1.1.3). Catalysed by threonyl-tRNA synthetase: IX49_12025.
* L-Tryptophan => L-Tryptophanyl-tRNA(Trp). ATP + L-Tryptophan + tRNA(Trp) <=> AMP + Diphosphate + L-Tryptophanyl-tRNA(Trp) (R03664, EC 6.1.1.2). Catalysed by tryptophanyl-tRNA synthetase: IX49_07020.
* L-Valine => L-Valyl-tRNA(Val). ATP + L-Valine + tRNA(Val) <=> AMP + Diphosphate + L-Valyl-tRNA(Val) (R03665, EC 6.1.1.9). Catalysed by valyl-tRNA synthetase: IX49_02640.
* L-Aspartate => L-Aspartyl-tRNA(Asp). tRNA(Asp) + L-Aspartate + ATP <=> L-Aspartyl-tRNA(Asp) + Diphosphate + AMP (R05577, EC 6.1.1.12). Catalysed by aspartyl-tRNA synthetase: IX49_08055.
* L-Glutamate => L-Glutamyl-tRNA(Glu). tRNA(Glu) + L-Glutamate + ATP <=> L-Glutamyl-tRNA(Glu) + Diphosphate + AMP (R05578, EC 6.1.1.17). Catalysed by glutamyl-tRNA synthetase: IX49_06515.
* L-Serine => L-Seryl-tRNA(Sec). ATP + L-Serine + tRNA(Sec) <=> AMP + Diphosphate + L-Seryl-tRNA(Sec) (R08218, EC 6.1.1.11). Catalysed by seryl-tRNA synthetase: IX49_08700.

[Other genes on the map]
* IX49_05945: tRNA-Ala [K14218]
* IX49_01195: tRNA-Ala [K14218]
* IX49_03070: tRNA-Ala [K14218]
* IX49_12040: tRNA-Ala [K14218]
* IX49_05075: tRNA-Ala [K14218]
* IX49_11950: tRNA-Arg [K14219]
* IX49_12355: tRNA-Arg [K14219]
* IX49_10060: tRNA-Arg [K14219]
* IX49_08010: tRNA-Asn [K14220]
* IX49_04090: tRNA-Asp [K14221]
* IX49_06470: tRNA-Cys [K14222]
* IX49_09140: tRNA-Gln [K14223]
* IX49_11520: tRNA-Glu [K14224]
* IX49_11525: tRNA-Glu [K14224]
* IX49_02385: tRNA-Gly [K14225]
* IX49_09540: tRNA-Gly [K14225]
* IX49_15885: tRNA-His [K14226]
* IX49_01200: tRNA-Ile [K14227]
* IX49_05080: tRNA-Ile [K14227]
* IX49_03075: tRNA-Ile [K14227]
* IX49_12035: tRNA-Ile [K14227]
* IX49_02025: tRNA-Leu [K14228]
* IX49_07885: tRNA-Leu [K14228]
* IX49_08740: tRNA-Leu [K14228]
* IX49_09535: tRNA-Leu [K14228]
* IX49_01715: tRNA-Lys [K14229]
* IX49_01720: tRNA-Lys [K14229]
* IX49_03335: tRNA-Met [K14230]
* IX49_06335: tRNA-Met [K14230]
* IX49_16100: tRNA-Met [K14230]
* IX49_03815: tRNA-Phe [K14231]
* IX49_12365: tRNA-Pro [K14232]
* IX49_09015: tRNA-Ser [K14233]
* IX49_15430: tRNA-Ser [K14233]
* IX49_12360: tRNA-Ser [K14233]
* IX49_02380: tRNA-Thr [K14234]
* IX49_02395: tRNA-Thr [K14234]
* IX49_02370: tRNA-Trp [K14235]
* IX49_02390: tRNA-Tyr [K14236]
* IX49_10140: tRNA-Val [K14237]

The pathway described above: Aminoacyl-tRNA biosynthesis - Cellulophaga lytica HI1
KEGG pathway clh00970
Class: Genetic Information Processing > Translation
